Organism: Punica granatum
Source: MapMan bin assignment (PLAZA 5.0)

Genes assigned to this bin (1):
- PGR119G0582

MapMan bin: Chromatin organisation > DNA methylation > RNA-independent DNA methylation > chromatin remodeling factor (DDM1)
Identifier: 12.5.2.1
Parent bin: Chromatin organisation > DNA methylation > RNA-independent DNA methylation
